Organism: Sodalis glossinidius str. 'morsitans'. Proteins placed by automatic annotation (unreviewed entries).

Sub-pathway: acetyl-CoA from acetate
Step 2 of 2: phosphate acetyltransferase (EC 2.3.1.8). Genes: SG1607 (Q2NSJ3)
  acetyl-CoA + phosphate = acetyl phosphate + CoA [RHEA:19521]

Pathway: acetyl-CoA biosynthesis (metabolic intermediate biosynthesis) in Sodalis glossinidius str. 'morsitans'.
